Folate Metabolism in Microbacterium yannicii PS01
Subsystem of EMBL GEMs Microbacterium yannicii PS01, a genome-scale metabolic model of Microbacterium yannicii PS01. It holds 16 reactions and 13 genes.
The model file names no subsystems; reactions are grouped by the subsystem or pathway that their identifiers have in BiGG, VMH, KEGG or MetaCyc, so a group may be only a fragment of its pathway.

- Glycolaldehyde + H2O + NAD+ → Glycolate + 2 H+ + NADH in the cytosol. Glycolaldehyde dehydrogenase (EC 1.2.1.21), encoded by WP_019182161.1.
- ATP + 2 Amino 4 hydroxy 6 hydroxymethyl 7 8 dihydropteridine → AMP + H+ + 2 Amino 4 hydroxy 6 hydroxymethyl 7 8 dihydropteridine diphosphate in the cytosol. 2-amino-4-hydroxy-6-hydroxymethyldihydropteridine diphosphokinase, encoded by WP_019181899.1.
- 4-Aminobenzoate + 2 Amino 4 hydroxy 6 hydroxymethyl 7 8 dihydropteridine diphosphate → Dihydropteroate + Diphosphate in the cytosol. Dihydropteroate synthase (EC 2.5.1.15), encoded by WP_019181897.1 or WP_019181899.1.
- 7,8-Dihydrofolate + NADP+ ⇌ NADPH + Folate in the cytosol. Dihydrofolate reductase, no gene assigned.
- NADPH + Folate → 7,8-Dihydrofolate + NADP+ in the cytosol. Folate reductase (EC 1.5.1.3), encoded by WP_019180572.1.
- 5-Formyltetrahydrofolate + H+ → H2O + 5,10-Methenyltetrahydrofolate in the cytosol. Aminomethyltransferase (EC 2.1.2.10), encoded by WP_019181167.1.
- H2O + 5,10-Methenyltetrahydrofolate ⇌ 10-Formyltetrahydrofolate + H+ in the cytosol. Methenyltetrahydrofolate cyclohydrolase (EC 3.5.4.9), encoded by WP_019179377.1 or WP_019182351.1.
- 10-Formyltetrahydrofolate + H2O → Formate + H+ + 5,6,7,8-Tetrahydrofolate in the cytosol. Formyltetrahydrofolate deformylase (EC 3.5.1.10), encoded by WP_019180938.1.
- ATP + Formate + 5,6,7,8-Tetrahydrofolate → 10-Formyltetrahydrofolate + ADP + Phosphate in the cytosol. Formate-tetrahydrofolate ligase (EC 6.3.4.3), encoded by WP_019182351.1.
- Glycine + NAD+ + 5,6,7,8-Tetrahydrofolate → CO2 + 5,10-Methylenetetrahydrofolate + NADH + Ammonium in the cytosol. Glycine Cleavage System (EC 2.1.2.10), encoded by WP_019181166.1.
- 5,10-Methylenetetrahydrofolate + NADP+ ⇌ 5,10-Methenyltetrahydrofolate + NADPH in the cytosol. Methylenetetrahydrofolate dehydrogenase (NADP) (EC 1.5.1.5), encoded by WP_019179377.1.
- H2O + 5,10-Methenyltetrahydrofolate → 5-Formyltetrahydrofolate + H+ in the cytosol. Tetrahydrofolate aminomethyltransferase (EC 2.1.2.10), no gene assigned.
- 5-Formyltetrahydrofolate + ATP → ADP + 5,10-Methenyltetrahydrofolate + Phosphate in the cytosol. 5 formethyltetrahydrofolate cyclo ligase (EC 6.3.3.2), encoded by WP_019180305.1.
- 5,10-Methylenetetrahydrofolate + NAD+ → 5,10-Methenyltetrahydrofolate + NADH in the cytosol. Methylenetetrahydrofolate dehydrogenase  NAD (EC 1.5.1.15), encoded by WP_019179377.1 or WP_019179603.1.
- 2 H+ + 5,10-Methylenetetrahydrofolate + NADH → 5-Methyltetrahydrofolate + NAD+ in the cytosol. 5,10-methylenetetrahydrofolate reductase (NADH) (EC 1.5.1.20), encoded by WP_019180937.1.
- 2 H+ + 5,10-Methylenetetrahydrofolate + NADPH → 5-Methyltetrahydrofolate + NADP+ in the cytosol. 5 10 methylenetetrahydrofolatereductase  NADPH (EC 1.5.1.20), encoded by WP_019180552.1.

Genes: WP_019181897.1, WP_019181899.1, WP_019180572.1, WP_019181167.1, WP_019180305.1, WP_019180938.1, WP_019182351.1, WP_019182161.1, WP_019181166.1, WP_019179377.1, WP_019179603.1, WP_019180937.1, WP_019180552.1